A KEGG organism pathway
Organism: Cyanobacterium sp. HL-69 (Prokaryotes > Bacteria > Cyanobacteriota > Cyanobacterium)
Genes are placed on KEGG's reference pathway by orthology. The organism may not use every step.

[Reaction sequence 1]
(1) Nitrate => Nitrite. Nitrite + H2O + 2 Oxidized ferredoxin <=> Nitrate + 2 Reduced ferredoxin (R00791, EC 1.7.7.2). Catalysed by ferredoxin-nitrate reductase: narB (AA637_10215).
(2) Nitrite => Ammonia. Ammonia + 2 H2O + 6 Oxidized ferredoxin <=> Nitrite + 6 Reduced ferredoxin + 6 H+ (R00790, EC 1.7.7.1). Catalysed by ferredoxin-nitrite reductase: nirA (AA637_06910).

[Further reactions]
* Ammonia => L-Glutamine. ATP + L-Glutamate + Ammonia <=> ADP + Orthophosphate + L-Glutamine (R00253, EC 6.3.1.2). Catalysed by glutamine synthetase: glnN (AA637_06315), glnA (AA637_10160).
* L-Glutamine => L-Glutamate. 2 L-Glutamate + 2 Oxidized ferredoxin <=> L-Glutamine + 2-Oxoglutarate + 2 Reduced ferredoxin + 2 H+ (R00021, EC 1.4.7.1). Catalysed by glutamate synthase (ferredoxin): gltB (AA637_10340), AA637_11000.
* L-Glutamate <=> Ammonia. L-Glutamate + NADP+ + H2O <=> 2-Oxoglutarate + Ammonia + NADPH + H+ (R00248, EC 1.4.1.13, 1.4.1.4). Catalysed by glutamate dehydrogenase (NADP+): gdhA (AA637_01040); glutamate synthase (NADPH) small chain: gltD (AA637_00180).
* L-Glutamine => L-Glutamate. 2 L-Glutamate + NADP+ <=> L-Glutamine + 2-Oxoglutarate + NADPH + H+ (R00114, EC 1.4.1.13). Catalysed by glutamate synthase (NADPH) small chain: gltD.
* CO2 => HCO3-. HCO3- + H+ <=> CO2 + H2O (R10092, EC 4.2.1.1). Catalysed by carbonic anhydrase: cynT (AA637_04730).
* HCO3- + Cyanate => Carbamate. Cyanate + H+ + HCO3- <=> CO2 + Carbamate (R03546, EC 4.2.1.104). Catalysed by cyanate lyase: cynS (AA637_04560).

[Other genes on the map]
* cmpA (AA637_01670): ABC-type bicarbonate uptake system substrate-binding component CmpA [K15576]
* cynA (AA637_04540): ABC-type cyanate uptake system substrate-binding component CynA [K15576]
* cmpB (AA637_01665): ABC-type bicarbonate uptake system permease component CmpB [K15577]
* cynB (AA637_04545): ABC-type cyanate uptake system permease component CynB [K15577]
* cmpC (AA637_01660): ABC-type bicarbonate uptake system ATPase component CmpC [K15578; EC 7.3.2.4]
* cynD (AA637_04550): ABC-type cyanate uptake system ATPase component CynD [K15578; EC 7.3.2.4]
* cmpD (AA637_01655): ABC-type bircarbonate uptake system ATPase component CmpD [K15579]

Name of this pathway: Nitrogen metabolism - Cyanobacterium sp. HL-69
KEGG pathway cyl00910
Class: Metabolism > Energy metabolism

[Modules complete in this genome]
* Assimilatory nitrate reduction, nitrate => ammonia (M00531)
